Gut microbiome atlas model msp_1207: Amino sugar and nucleotide sugar metabolism
Organism: unclassified Bacteroides (metagenomic species pangenome msp_1207)
12 reactions.
The model file names no subsystems; reactions are grouped by the subsystem or pathway that their identifiers have in BiGG, VMH, KEGG or MetaCyc, so a group may be only a fragment of its pathway.

1. Hexosaminidase, EC 3.2.1.52
   H2O + Chitobiose -> 2 N-Acetyl-D-glucosamine  (cytosol)

2. N-Acyl-D-glucosamine 2-epimerase, EC 5.1.3.8
   N-Acetyl-D-glucosamine <-> N-Acetyl-D-mannosamine  (cytosol)

3. N-Acetylneuraminate pyruvate-lyase, EC 4.1.3.3
   Neu5Ac <-> Pyruvate + N-Acetyl-D-mannosamine  (cytosol)

4. Protein-N(pai)-phosphohistidine:sugar N(pai)-phosphotransferase, EC 2.7.1.69
   H+ + N-Acetyl-D-glucosamine + Protein N-pros-phosphohistidine -> N-Acetyl-D-glucosamine 6-phosphate + Protein histidine  (cytosol)

5. N-Acetyl-D-glucosamine-6-phosphate amidohydrolase, EC 3.5.1.25
   H2O + N-Acetyl-D-glucosamine 6-phosphate -> Acetate + D-Glucosamine phosphate  (cytosol)

6. D-Glucosamine-6-phosphate ketol-isomerase(deaminating), EC 3.5.99.6
   H2O + D-Glucosamine phosphate <-> NH3 + D-fructose-6-phosphate  (cytosol)

7. D-Glucosamine 1-phosphate 1,6-phosphomutase, EC 5.4.2.10, 5.4.2.2
   D-Glucosamine1-phosphate <-> D-Glucosamine phosphate  (cytosol)

8. N-Acetyl-D-glucosamine 6-phosphate 2-epimerase, EC 5.1.3.9
   N-Acetyl-D-glucosamine 6-phosphate <-> N-Acetylmannosamine 6-phosphate  (cytosol)

9. Acetyl-CoA:D-glucosamine-1-phosphate N-acetyltransferase, EC 2.3.1.157, 2.3.1.4
   Acetyl-CoA + D-Glucosamine1-phosphate -> CoA + H+ + N-Acetyl-D-glucosamine1-phosphate  (cytosol)

10. UTP:N-acetyl-alpha-D-glucosamine-1-phosphate uridylyltransferase, EC 2.7.7.23
   UTP + N-Acetyl-D-glucosamine1-phosphate <-> PPi + UDP-N-acetylglucosamine  (cytosol)

11. Phosphoenolpyruvate:UDP-N-acetyl-D-glucosamine, EC 2.5.1.7
   UDP-N-acetylglucosamine + Phosphoenolpyruvate <-> Phosphate + H+ + UDP-N-acetylglucosamine enolpyruvate  (cytosol)

12. UDP-N-acetylmuramate:NADP+ oxidoreductase, EC 1.1.1.158
   NADPH + H+ + UDP-N-acetylglucosamine enolpyruvate -> NADP + UDP-MurNAc  (cytosol)